Organism: Methylococcus capsulatus
Category: Metabolite Pathway / Metabolic
Propagated by homology from SMP0002073

Summary:
The pathway begins with the introduction of deoxycytidine into the cytosol, either through a nupG symporter or a nupC symporter. Once inside it is deaminated when reacting with a water molecule, a hydrogen ion and a deoxycytidine deaminase resulting in the release of an ammonium and a deoxyuridine. Deoxyuridine can also be imported through a nupG symporter or a nupC symporter. Deoxyuridine can react with an ATP through a deoxyuridine kinase resulting in the release of a ADP , a hydrogen ion and a dUMP. Deoxyuridine can also react with a phosphate through a uracil phosphorylase resulting in the release of a uracil and a deoxy-alpha-D-ribose 1-phosphate. This compound in turn reacts with a thymine through a thymidine phosphorylase resulting in the release of a phosphate and a thymidine. Thymidine in turn reacts with an ATP through a thymidine kinase resulting in a release of an ADP, a hydrogen ion and a dTMP

Reactions among these elements:
1. Deoxyuridine + Phosphate => Uracil + Deoxyribose 1-phosphate; catalyst: Thymidine phosphorylase
2. Thymidine + Phosphate => Thymine + Deoxyribose 1-phosphate; catalyst: Thymidine phosphorylase

Proteins:
Transporter; Thymidine phosphorylase

Genes in the diagram:
MCNOR_0649, mxaG, MCNOR_2920

Compounds and other labels in the diagram:
5-Thymidylic acid; Adenosine diphosphate; Adenosine triphosphate; Ammonium; Deoxycytidine; Deoxyribose 1-phosphate; Deoxyuridine; Hydrogen Ion; Magnesium; Phosphate; Thymidine; thymidine phosphorylase; Thymine; ubiquinone; Uracil; Water

Pathway: Salvage Pathways of Pyrimidine Deoxyribonucleotides (SMP0475383)